Organism: Alloscardovia theropitheci. Proteins placed by automatic annotation (unreviewed entries).

Other members. Genes: EJ419_02595 (A0A4V2MU16)

Pathway: GDP-alpha-D-mannose biosynthesis (nucleotide-sugar biosynthesis) in Alloscardovia theropitheci.
